A KEGG organism pathway
Organism: Shewanella sedimentimangrovi (Prokaryotes > Bacteria > other Gammaproteobacteria > Shewanella)
The steps and any description are KEGG's general ones. This genome's genes are matched to them by orthology.
Only part of this genome's gene assignments is listed here.

## Reaction sequence 1 (genes listed for only part of it)
Step 1: Acetyl-[acyl-carrier protein] + Malonyl-[acyl-carrier protein] => Acetoacetyl-[acp]. Reaction R04355.
Step 2: Acetoacetyl-[acp] <=> (3R)-3-Hydroxybutanoyl-[acyl-carrier protein]. (3R)-3-Hydroxybutanoyl-[acyl-carrier protein] + NADP+ <=> Acetoacetyl-[acp] + NADPH + H+ (R04533, EC 1.1.1.100). Catalysed by 3-oxoacyl-[acyl-carrier protein] reductase: JYB85_05975.
Step 3: (3R)-3-Hydroxybutanoyl-[acyl-carrier protein] <=> But-2-enoyl-[acyl-carrier protein]. (3R)-3-Hydroxybutanoyl-[acyl-carrier protein] <=> But-2-enoyl-[acyl-carrier protein] + H2O (R04428, EC 4.2.1.59). Catalysed by 3-hydroxyacyl-[acyl-carrier protein] dehydratase / trans-2-decenoyl-[acyl-carrier protein] isomerase: fabA (JYB85_09930); 3-hydroxyacyl-[acyl-carrier-protein] dehydratase: fabZ (JYB85_05655).
Step 4: But-2-enoyl-[acyl-carrier protein] <=> Butyryl-[acp]. Butyryl-[acp] + NAD+ <=> But-2-enoyl-[acyl-carrier protein] + NADH + H+ (R04429, EC 1.3.1.9). Catalysed by enoyl-[acyl-carrier protein] reductase / trans-2-enoyl-CoA reductase (NAD+): JYB85_06590.
Step 5: Butyryl-[acp] + Malonyl-[acyl-carrier protein] => 3-Oxohexanoyl-[acp]. Reaction R04952.
Step 6: 3-Oxohexanoyl-[acp] <=> (3R)-3-Hydroxyhexanoyl-[acyl-carrier protein]. (3R)-3-Hydroxyhexanoyl-[acyl-carrier protein] + NADP+ <=> 3-Oxohexanoyl-[acp] + NADPH + H+ (R04953, EC 1.1.1.100). Catalysed by 3-oxoacyl-[acyl-carrier protein] reductase: JYB85_05975.
Step 7: (3R)-3-Hydroxyhexanoyl-[acyl-carrier protein] <=> trans-Hex-2-enoyl-[acp]. (3R)-3-Hydroxyhexanoyl-[acyl-carrier protein] <=> trans-Hex-2-enoyl-[acp] + H2O (R04954, EC 4.2.1.59). Catalysed by 3-hydroxyacyl-[acyl-carrier protein] dehydratase / trans-2-decenoyl-[acyl-carrier protein] isomerase: fabA; 3-hydroxyacyl-[acyl-carrier-protein] dehydratase: fabZ.
Step 8: trans-Hex-2-enoyl-[acp] <=> Hexanoyl-[acp]. Hexanoyl-[acp] + NAD+ <=> trans-Hex-2-enoyl-[acp] + NADH + H+ (R04955, EC 1.3.1.9). Catalysed by enoyl-[acyl-carrier protein] reductase / trans-2-enoyl-CoA reductase (NAD+): JYB85_06590.
Step 9: Hexanoyl-[acp] + Malonyl-[acyl-carrier protein] => 3-Oxooctanoyl-[acp]. Reaction R04957.
Step 10: 3-Oxooctanoyl-[acp] <=> (3R)-3-Hydroxyoctanoyl-[acyl-carrier protein]. (3R)-3-Hydroxyoctanoyl-[acyl-carrier protein] + NADP+ <=> 3-Oxooctanoyl-[acp] + NADPH + H+ (R04536, EC 1.1.1.100). Catalysed by 3-oxoacyl-[acyl-carrier protein] reductase: JYB85_05975.
Step 11: (3R)-3-Hydroxyoctanoyl-[acyl-carrier protein] <=> trans-Oct-2-enoyl-[acp]. (3R)-3-Hydroxyoctanoyl-[acyl-carrier protein] <=> trans-Oct-2-enoyl-[acp] + H2O (R04537, EC 4.2.1.59). Catalysed by 3-hydroxyacyl-[acyl-carrier protein] dehydratase / trans-2-decenoyl-[acyl-carrier protein] isomerase: fabA; 3-hydroxyacyl-[acyl-carrier-protein] dehydratase: fabZ.
Step 12: trans-Oct-2-enoyl-[acp] <=> Octanoyl-[acp]. Octanoyl-[acp] + NAD+ <=> trans-Oct-2-enoyl-[acp] + NADH + H+ (R04958, EC 1.3.1.9). Catalysed by enoyl-[acyl-carrier protein] reductase / trans-2-enoyl-CoA reductase (NAD+): JYB85_06590.
Step 13: Octanoyl-[acp] + Malonyl-[acyl-carrier protein] => 3-Oxodecanoyl-[acp]. Reaction R04960.
Step 14: 3-Oxodecanoyl-[acp] <=> (3R)-3-Hydroxydecanoyl-[acyl-carrier protein]. (3R)-3-Hydroxydecanoyl-[acyl-carrier protein] + NADP+ <=> 3-Oxodecanoyl-[acp] + NADPH (R04534, EC 1.1.1.100). Catalysed by 3-oxoacyl-[acyl-carrier protein] reductase: JYB85_05975.
Step 15: (3R)-3-Hydroxydecanoyl-[acyl-carrier protein] <=> trans-Dec-2-enoyl-[acp]. (3R)-3-Hydroxydecanoyl-[acyl-carrier protein] <=> trans-Dec-2-enoyl-[acp] + H2O (R04535, EC 4.2.1.59). Catalysed by 3-hydroxyacyl-[acyl-carrier protein] dehydratase / trans-2-decenoyl-[acyl-carrier protein] isomerase: fabA; 3-hydroxyacyl-[acyl-carrier-protein] dehydratase: fabZ.
Step 16: trans-Dec-2-enoyl-[acp] <=> Decanoyl-[acp]. Decanoyl-[acp] + NAD+ <=> trans-Dec-2-enoyl-[acp] + NADH + H+ (R04961, EC 1.3.1.9). Catalysed by enoyl-[acyl-carrier protein] reductase / trans-2-enoyl-CoA reductase (NAD+): JYB85_06590.
Step 17: Decanoyl-[acp] + Malonyl-[acyl-carrier protein] => 3-Oxododecanoyl-[acp]. Reaction R04963.
Step 18: 3-Oxododecanoyl-[acp] <=> (3R)-3-Hydroxydodecanoyl-[acyl-carrier protein]. (3R)-3-Hydroxydodecanoyl-[acyl-carrier protein] + NADP+ <=> 3-Oxododecanoyl-[acp] + NADPH + H+ (R04964, EC 1.1.1.100). Catalysed by 3-oxoacyl-[acyl-carrier protein] reductase: JYB85_05975.
Step 19: (3R)-3-Hydroxydodecanoyl-[acyl-carrier protein] <=> trans-Dodec-2-enoyl-[acp]. (3R)-3-Hydroxydodecanoyl-[acyl-carrier protein] <=> trans-Dodec-2-enoyl-[acp] + H2O (R04965, EC 4.2.1.59). Catalysed by 3-hydroxyacyl-[acyl-carrier protein] dehydratase / trans-2-decenoyl-[acyl-carrier protein] isomerase: fabA; 3-hydroxyacyl-[acyl-carrier-protein] dehydratase: fabZ.
Step 20: trans-Dodec-2-enoyl-[acp] <=> Dodecanoyl-[acyl-carrier protein]. Dodecanoyl-[acyl-carrier protein] + NAD+ <=> trans-Dodec-2-enoyl-[acp] + NADH + H+ (R04724, EC 1.3.1.9). Catalysed by enoyl-[acyl-carrier protein] reductase / trans-2-enoyl-CoA reductase (NAD+): JYB85_06590.
Step 21: Dodecanoyl-[acyl-carrier protein] + Malonyl-[acyl-carrier protein] => 3-Oxotetradecanoyl-[acp]. Reaction R04726.
Step 22: 3-Oxotetradecanoyl-[acp] <=> (3R)-3-Hydroxytetradecanoyl-[acyl-carrier protein]. (3R)-3-Hydroxytetradecanoyl-[acyl-carrier protein] + NADP+ <=> 3-Oxotetradecanoyl-[acp] + NADPH + H+ (R04566, EC 1.1.1.100). Catalysed by 3-oxoacyl-[acyl-carrier protein] reductase: JYB85_05975.
Step 23: (3R)-3-Hydroxytetradecanoyl-[acyl-carrier protein] <=> trans-Tetradec-2-enoyl-[acp]. (3R)-3-Hydroxytetradecanoyl-[acyl-carrier protein] <=> trans-Tetradec-2-enoyl-[acp] + H2O (R04568, EC 4.2.1.59). Catalysed by 3-hydroxyacyl-[acyl-carrier protein] dehydratase / trans-2-decenoyl-[acyl-carrier protein] isomerase: fabA; 3-hydroxyacyl-[acyl-carrier-protein] dehydratase: fabZ.
Step 24: trans-Tetradec-2-enoyl-[acp] <=> Tetradecanoyl-[acp]. Tetradecanoyl-[acp] + NAD+ <=> trans-Tetradec-2-enoyl-[acp] + NADH + H+ (R04966, EC 1.3.1.9). Catalysed by enoyl-[acyl-carrier protein] reductase / trans-2-enoyl-CoA reductase (NAD+): JYB85_06590.
Step 25: Tetradecanoyl-[acp] + Malonyl-[acyl-carrier protein] => 3-Oxohexadecanoyl-[acp]. Reaction R04968.
Step 26: 3-Oxohexadecanoyl-[acp] <=> (3R)-3-Hydroxypalmitoyl-[acyl-carrier protein]. (3R)-3-Hydroxypalmitoyl-[acyl-carrier protein] + NADP+ <=> 3-Oxohexadecanoyl-[acp] + NADPH + H+ (R04543, EC 1.1.1.100). Catalysed by 3-oxoacyl-[acyl-carrier protein] reductase: JYB85_05975.
Step 27: (3R)-3-Hydroxypalmitoyl-[acyl-carrier protein] <=> trans-Hexadec-2-enoyl-[acp]. (3R)-3-Hydroxypalmitoyl-[acyl-carrier protein] <=> trans-Hexadec-2-enoyl-[acp] + H2O (R04544, EC 4.2.1.59). Catalysed by 3-hydroxyacyl-[acyl-carrier protein] dehydratase / trans-2-decenoyl-[acyl-carrier protein] isomerase: fabA; 3-hydroxyacyl-[acyl-carrier-protein] dehydratase: fabZ.
Step 28: trans-Hexadec-2-enoyl-[acp] <=> Hexadecanoyl-[acp]. Hexadecanoyl-[acp] + NAD+ <=> trans-Hexadec-2-enoyl-[acp] + NADH + H+ (R04969, EC 1.3.1.9). Catalysed by enoyl-[acyl-carrier protein] reductase / trans-2-enoyl-CoA reductase (NAD+): JYB85_06590.

## Further reactions
Acetyl-CoA <=> Malonyl-CoA. ATP + Acetyl-CoA + HCO3- <=> ADP + Orthophosphate + Malonyl-CoA (R00742, EC 6.4.1.2). Catalysed by acetyl-CoA carboxylase biotin carboxyl carrier protein: accB (JYB85_16680).
Malonyl-CoA => Malonyl-[acyl-carrier protein]. Malonyl-CoA + Acyl-carrier protein <=> CoA + Malonyl-[acyl-carrier protein] (R01626, EC 2.3.1.39). Catalysed by [acyl-carrier-protein] S-malonyltransferase: fabD (JYB85_07840).
3-Oxoacyl-[acyl-carrier protein] <=> (3R)-3-Hydroxyacyl-[acyl-carrier protein]. (3R)-3-Hydroxyacyl-[acyl-carrier protein] + NADP+ <=> 3-Oxoacyl-[acyl-carrier protein] + NADPH + H+ (R02767, EC 1.1.1.100). Catalysed by 3-oxoacyl-[acyl-carrier protein] reductase: JYB85_05975.
(3R)-3-Hydroxyacyl-[acyl-carrier protein] <=> trans-2,3-Dehydroacyl-[acyl-carrier protein]. (3R)-3-Hydroxyacyl-[acyl-carrier protein] <=> trans-2,3-Dehydroacyl-[acyl-carrier protein] + H2O (R10208, EC 4.2.1.59). Catalysed by 3-hydroxyacyl-[acyl-carrier protein] dehydratase / trans-2-decenoyl-[acyl-carrier protein] isomerase: fabA; 3-hydroxyacyl-[acyl-carrier-protein] dehydratase: fabZ.
trans-2,3-Dehydroacyl-[acyl-carrier protein] <=> Acyl-[acyl-carrier protein]. Acyl-[acyl-carrier protein] + NAD+ <=> trans-2,3-Dehydroacyl-[acyl-carrier protein] + NADH + H+ (R01403, EC 1.3.1.9). Catalysed by enoyl-[acyl-carrier protein] reductase / trans-2-enoyl-CoA reductase (NAD+): JYB85_06590.
3-Oxostearoyl-[acp] <=> (3R)-3-Hydroxyoctadecanoyl-[acyl-carrier protein]. 3-Oxostearoyl-[acp] + NADPH + H+ <=> (3R)-3-Hydroxyoctadecanoyl-[acyl-carrier protein] + NADP+ (R07763, EC 1.1.1.100). Catalysed by 3-oxoacyl-[acyl-carrier protein] reductase: JYB85_05975.
(3R)-3-Hydroxyoctadecanoyl-[acyl-carrier protein] <=> (2E)-Octadecenoyl-[acp]. (3R)-3-Hydroxyoctadecanoyl-[acyl-carrier protein] <=> (2E)-Octadecenoyl-[acp] + H2O (R07764, EC 2.3.1.-, 4.2.1.-). Catalysed by 3-hydroxyacyl-[acyl-carrier-protein] dehydratase: fabZ.
trans-Dec-2-enoyl-[acp] <=> cis-Dec-3-enoyl-[acp] (R07639, EC 5.3.3.14). Catalysed by 3-hydroxyacyl-[acyl-carrier protein] dehydratase / trans-2-decenoyl-[acyl-carrier protein] isomerase: fabA.

This pathway is Fatty acid biosynthesis - Shewanella sedimentimangrovi.
KEGG pathway ssem00061
Class: Metabolism > Lipid metabolism

## Modules complete in this genome
Fatty acid biosynthesis, elongation (M00083)
